EMBL GEMs Niabella ginsenosidivorans BS26: Murein Biosynthesis
Organism: Niabella ginsenosidivorans BS26
10 reactions and 5 genes.
The model file names no subsystems; reactions are grouped by the subsystem or pathway that their identifiers have in BiGG, VMH, KEGG or MetaCyc, so a group may be only a fragment of its pathway.

reaction | equation | compartment | EC | gene rule | PMID
Murein D,D-carboxypeptidase (murein5p3p) (periplasm) | H2O + Two linked disacharide pentapeptide and tripeptide murein units (uncrosslinked, middle of chain) → D-Alanine + Two linked disacharide tetrapeptide and tripeptide murein units (uncrosslinked, middle of chain) | periplasm | 3.4.16.4 | WP_067762160.1 | -
Murein polymerizing transglycosylase | 2 Undecaprenyl-diphospho-N-acetylmuramoyl-(N-acetylglucosamine)-L-ala-D-glu-meso-2,6-diaminopimeloyl-D-ala-D-ala [cytosol] → 2 H+ [cytosol] + 2 Undecaprenyl diphosphate [cytosol] + Two linked disacharide pentapeptide murein units (uncrosslinked, middle of chain) [periplasm] | several | - | WP_067751439.1 or WP_067758285.1 | -
Murein crosslinking transpeptidase 1A:(A2pm->D-ala) (periplasm) | Two linked disacharide pentapeptide murein units (uncrosslinked, middle of chain) → D-Alanine + Two disacharide linked murein units, pentapeptide crosslinked tetrapeptide (A2pm->D-ala) (middle of chain) | periplasm | - | WP_067758829.1 | -
Murein D,D-carboxypeptidase (murein5px4p) (periplasm) | H2O + Two disacharide linked murein units, pentapeptide crosslinked tetrapeptide (A2pm->D-ala) (middle of chain) → D-Alanine + Two disacharide linked murein units, tetrapeptide corsslinked tetrapeptide (A2pm->D-ala) (middle of chain) | periplasm | 3.4.16.4 | WP_067762160.1 | -
Murein crosslinking transpeptidase 1B:(A2pm->A2pm) (periplasm) | Two linked disacharide pentapeptide murein units (uncrosslinked, middle of chain) → D-Alanyl-D-alanine + Two disacharide linked murein units, pentapeptide corsslinked tripeptide (A2pm->A2pm) (middle of chain) | periplasm | - | WP_067758829.1 | -
Murein D,D-carboxypeptidase (murein5p5p) (periplasm) | H2O + Two linked disacharide pentapeptide murein units (uncrosslinked, middle of chain) → D-Alanine + Two linked disacharide pentapeptide and tetrapeptide murein units (uncrosslinked, middle of chain) | periplasm | 3.4.16.4 | WP_067762160.1 | -
Murein D,D-carboxypeptidase (murein5p4p) (periplasm) | H2O + Two linked disacharide pentapeptide and tetrapeptide murein units (uncrosslinked, middle of chain) → D-Alanine + Two linked disacharide tetrapeptide murein units (uncrosslinked, middle of chain) | periplasm | 3.4.16.4 | WP_067762160.1 | -
Murein polymerizing transglycosylase 2 (three linked units) | Undecaprenyl-diphospho-N-acetylmuramoyl-(N-acetylglucosamine)-L-ala-D-glu-meso-2,6-diaminopimeloyl-D-ala-D-ala [cytosol] + Two linked disacharide pentapeptide murein units (uncrosslinked, middle of chain) [periplasm] → H+ [cytosol] + Undecaprenyl diphosphate [cytosol] + Three linked disacharide pentapeptide murein units (uncrosslinked, middle of chain) [periplasm] | several | - | WP_067760182.1 | -
Murein crosslinking transpeptidase 1A:(A2pm->D-ala) (periplasm) | Three linked disacharide pentapeptide murein units (uncrosslinked, middle of chain) → 2 D-Alanine + Three disacharide linked murein units (pentapeptide crosslinked tetrapeptide (A2pm->D-ala) tetrapeptide corsslinked tetrapeptide (A2pm->D-ala)) (middle of chain) | periplasm | - | WP_067758829.1 | -
Murein D,D-carboxypeptidase (murein5px4px4p) (periplasm) | H2O + Three disacharide linked murein units (pentapeptide crosslinked tetrapeptide (A2pm->D-ala) tetrapeptide corsslinked tetrapeptide (A2pm->D-ala)) (middle of chain) → D-Alanine + Three disacharide linked murein units (tetrapeptide crosslinked tetrapeptide (A2pm->D-ala) & tetrapeptide corsslinked tetrapeptide (A2pm->D-ala)) (middle of chain) | periplasm | 3.4.16.4 | WP_067762160.1 | -